DCAF12: predicted functional interactions
Reactome functional interaction network. Organism: Homo sapiens.

- DCAF12 has a predicted functional interaction (classifier score) with DDB1 (0.93).